(R)-pantothenate biosynthesis in Actinomycetospora cinnamomea

Class: Cofactor biosynthesis. Proteins placed by automatic annotation (unreviewed entries).

Sub-pathway: (R)-pantoate from 3-methyl-2-oxobutanoate
Step 1 of 2: 3-methyl-2-oxobutanoate hydroxymethyltransferase (EC 2.1.2.11). Genes: panB (C8D89_107166, A0A2U1FA09)
  (6R)-5,10-methylene-5,6,7,8-tetrahydrofolate + 3-methyl-2-oxobutanoate + H2O = 2-dehydropantoate + (6S)-5,6,7,8-tetrahydrofolate [RHEA:11824]

Sub-pathway: beta-alanine from L-aspartate
Step 1 of 1: aspartate 1-decarboxylase (EC 4.1.1.11). Genes: panD (C8D89_102158, A0A2U1FLV5)
  L-aspartate + H(+) = beta-alanine + CO2 [RHEA:19497]

Sub-pathway: (R)-pantothenate from (R)-pantoate and beta-alanine
Step 1 of 1: pantoate--beta-alanine ligase (AMP-forming) (EC 6.3.2.1). Genes: panC (C8D89_102157, A0A2U1FLG9)
  (R)-pantoate + beta-alanine + ATP = (R)-pantothenate + AMP + diphosphate + H(+) [RHEA:10912]
